A KEGG organism pathway
Organism: Parageobacillus toebii NBRC 107807 (Prokaryotes > Bacteria > Bacilli > Parageobacillus)
Projected from a reference pathway through KEGG orthologs, so not all of it need apply to this organism.

[Reactions]
Acyl phosphate + sn-Glycerol 3-phosphate => 1-Acyl-sn-glycerol 3-phosphate. Acyl phosphate + sn-Glycerol 3-phosphate <=> 1-Acyl-sn-glycerol 3-phosphate + Orthophosphate (R12241, EC 2.3.1.275). Catalysed by acyl phosphate:glycerol-3-phosphate acyltransferase: plsY (DER53_12530), DER53_16915.
1,2-Diacyl-sn-glycerol => Phosphatidate. ATP + 1,2-Diacyl-sn-glycerol <=> ADP + Phosphatidate (R02240, EC 2.7.1.107). Catalysed by diacylglycerol kinase (ATP): DER53_06355.
1,2-Diacyl-sn-glycerol => 3-D-Glucosyl-1,2-diacylglycerol. UDP-glucose + 1,2-Diacyl-sn-glycerol <=> UDP + 3-D-Glucosyl-1,2-diacylglycerol (R02689, EC 2.4.1.315). Catalysed by processive 1,2-diacylglycerol beta-glucosyltransferase: DER53_05805.
3-D-Glucosyl-1,2-diacylglycerol => Diglucosyldiacylglycerol. 3-D-Glucosyl-1,2-diacylglycerol + UDP-glucose <=> Diglucosyldiacylglycerol + UDP (R04377, EC 2.4.1.315). Catalysed by processive 1,2-diacylglycerol beta-glucosyltransferase: DER53_05805.
Diglucosyldiacylglycerol => Glycerophosphoglycoglycerolipid. Phosphatidylglycerol + Diglucosyldiacylglycerol <=> 1,2-Diacyl-sn-glycerol + Glycerophosphoglycoglycerolipid (R05081, EC 2.7.8.20). Catalysed by lipoteichoic acid synthase: DER53_05715.
Digalactosyl-diacylglycerol => 1,2-Diacyl-3-beta-D-galactosyl-sn-glycerol. Digalactosyl-diacylglycerol + H2O <=> 1,2-Diacyl-3-beta-D-galactosyl-sn-glycerol + D-Galactose (R04470, EC 3.2.1.22). Catalysed by alpha-galactosidase: DER53_15195.
alpha-Kojibiosyldiacylglycerol => Glycerophosphoglycoglycerolipid. Phosphatidylglycerol + alpha-Kojibiosyldiacylglycerol <=> 1,2-Diacyl-sn-glycerol + Glycerophosphoglycoglycerolipid (R10849, EC 2.7.8.20). Catalysed by lipoteichoic acid synthase: DER53_05715.
Glycerone => Glycerone phosphate. Phosphoenolpyruvate + Glycerone <=> Pyruvate + Glycerone phosphate (R01012, EC 2.7.1.121). Catalysed by phosphoenolpyruvate---glycerone phosphotransferase subunit DhaK: dhaK (DER53_11225); phosphoenolpyruvate---glycerone phosphotransferase subunit DhaL: dhaL (DER53_11230); phosphoenolpyruvate---glycerone phosphotransferase subunit DhaM: DER53_11235.
D-Glyceraldehyde <=> D-Glycerate. D-Glyceraldehyde + NAD+ + H2O <=> D-Glycerate + NADH + H+ (R01752, EC 1.2.1.3). Catalysed by aldehyde dehydrogenase (NAD+): DER53_08695, DER53_12550, DER53_14315, DER53_14785.
D-Glycerate => 2-Phospho-D-glycerate. D-Glycerate + ATP <=> 2-Phospho-D-glycerate + ADP (R08572, EC 2.7.1.165). Catalysed by glycerate 2-kinase: DER53_04465.
Acyl-[acyl-carrier protein] => Acyl phosphate. Acyl-[acyl-carrier protein] + Orthophosphate <=> Acyl phosphate + Acyl-carrier protein (R12240, EC 2.3.1.274). Catalysed by phosphate acyltransferase: plsX (DER53_09965).

Name of this pathway: Glycerolipid metabolism - Parageobacillus toebii NBRC 107807
KEGG pathway ptb00561
Class: Metabolism > Lipid metabolism
